Lipopolysaccharide biosynthesis in Sulfitobacter noctilucicola

Class: Bacterial outer membrane biogenesis. Proteins placed by automatic annotation (unreviewed entries).

Member: 3-deoxy-8-phosphooctulonate synthase (EC 2.5.1.55). Genes: kdsA (GGR93_001357, A0A7W6M752)
  D-arabinose 5-phosphate + phosphoenolpyruvate + H2O = 3-deoxy-alpha-D-manno-2-octulosonate-8-phosphate + phosphate [RHEA:14053]
